EMBL GEMs Chryseobacterium indologenes CI 885: Citric Acid Cycle
Organism: Chryseobacterium indologenes CI 885
13 reactions and 14 genes.
The model file names no subsystems; reactions are grouped by the subsystem or pathway that their identifiers have in BiGG, VMH, KEGG or MetaCyc, so a group may be only a fragment of its pathway.

reaction | equation | compartment | EC | gene rule | PMID
AKGDb: Oxoglutarate dehydrogenase (dihydrolipoamide S-succinyltransferase) | CoA + S Succinyldihydrolipoamide -> Succinyl-CoA + Dihydrolipoamide | cytosol | 2.3.1.61 | WP_062700101.1 | -
SUCOAS: Succinyl-CoA synthetase (ADP-forming) | ATP + CoA + Succinate <-> ADP + Phosphate + Succinyl-CoA | cytosol | 6.2.1.5 | WP_002977143.1 and WP_062697685.1 | -
FUM: Fumarase | Fumarate + H2O <-> L-Malate | cytosol | 4.2.1.2 | WP_062698797.1 or WP_062698799.1 | -
MDH: Malate dehydrogenase | L-Malate + NAD+ <-> H+ + NADH + Oxaloacetate | cytosol | 1.1.1.37 | WP_062703364.1 | -
CS: Citrate synthase | Acetyl-CoA + H2O + Oxaloacetate -> Citrate + CoA + H+ | cytosol | 2.3.3.3 | WP_062700874.1 | -
ACONT: Aconitase | Citrate <-> Isocitrate | cytosol | 4.2.1.3 | WP_062698660.1 or WP_062698662.1 | -
ACONTb: Aconitase (half-reaction B, Isocitrate hydro-lyase) | Cis-Aconitate + H2O <-> Isocitrate | cytosol | 4.2.1.3 | WP_062698660.1 | -
ICDHyr: Isocitrate dehydrogenase (NADP) | Isocitrate + NADP+ <-> 2-Oxoglutarate + CO2 + NADPH | cytosol | 1.1.1.42 | WP_062696220.1 | -
AKGDH: 2-Oxogluterate dehydrogenase | 2-Oxoglutarate + CoA + NAD+ -> CO2 + NADH + Succinyl-CoA | cytosol | 2.3.1.61 | WP_062700101.1 and WP_062700103.1 and WP_062700193.1 | -
OXGDC: 2 oxoglutarate decarboxylase | 2-Oxoglutarate + H+ -> CO2 + Succinic semialdehyde | cytosol | 4.1.1.71 | WP_062698921.1 | -
ACONTa: Aconitase (half-reaction A, Citrate hydro-lyase) | Citrate <-> Cis-Aconitate + H2O | cytosol | 4.2.1.3 | WP_062698660.1 | -
MDH2: Malate dehydrogenase (ubiquinone 8 as acceptor) | L-Malate + Ubiquinone-8 -> Oxaloacetate + Ubiquinol-8 | cytosol | - | WP_062701328.1 | -
MDH3: Malate dehydrogenase (menaquinone 8 as acceptor) | L-Malate + Menaquinone 8 -> Menaquinol 8 + Oxaloacetate | cytosol | - | WP_062701328.1 | -

Genes: WP_062698660.1, WP_062698662.1, WP_062700101.1, WP_062700103.1, WP_062700193.1, WP_062700874.1, WP_062698797.1, WP_062698799.1, WP_062696220.1, WP_062703364.1, WP_062701328.1, WP_062698921.1, WP_002977143.1, WP_062697685.1